A KEGG organism pathway
Organism: Monosiga brevicollis (Eukaryotes > Protists > other Opisthokonta > Choanoflagellates)
Derived from the reference map by orthology, which does not show that the pathway is active here.

[Reactions]
2-Oxo-3-hydroxy-4-phosphobutanoate <=> O-Phospho-4-hydroxy-L-threonine. O-Phospho-4-hydroxy-L-threonine + 2-Oxoglutarate <=> 2-Oxo-3-hydroxy-4-phosphobutanoate + L-Glutamate (R05085, EC 2.6.1.52). Catalysed by phosphoserine aminotransferase: MONBRDRAFT_18531.
Pyridoxine phosphate => Pyridoxal phosphate. Pyridoxine phosphate + Oxygen <=> Hydrogen peroxide + Pyridoxal phosphate (R00278, EC 1.4.3.5). Catalysed by pyridoxamine 5'-phosphate oxidase: MONBRDRAFT_7329.
D-Ribose 5-phosphate + D-Glyceraldehyde 3-phosphate + L-Glutamine => Pyridoxal phosphate. D-Ribose 5-phosphate + D-Glyceraldehyde 3-phosphate + L-Glutamine <=> Pyridoxal phosphate + L-Glutamate + 3 H2O + Orthophosphate (R10089, EC 4.3.3.6). Catalysed by pyridoxal 5'-phosphate synthase pdxS subunit: MONBRDRAFT_26702; pyridoxal 5'-phosphate synthase pdxT subunit: MONBRDRAFT_15918.
O-Phospho-4-hydroxy-L-threonine => 4-Hydroxy-L-threonine. O-Phospho-4-hydroxy-L-threonine + H2O <=> 4-Hydroxy-L-threonine + Orthophosphate (R05086, EC 4.2.3.1). Catalysed by threonine synthase: MONBRDRAFT_27254.
Pyridoxal => Pyridoxal phosphate. ATP + Pyridoxal <=> ADP + Pyridoxal phosphate (R00174, EC 2.7.1.35). Catalysed by pyridoxine kinase: MONBRDRAFT_34908.
Pyridoxine <=> Pyridoxal. Pyridoxine + Oxygen <=> Pyridoxal + Hydrogen peroxide (R01711, EC 1.4.3.5). Catalysed by pyridoxamine 5'-phosphate oxidase: MONBRDRAFT_7329.
Pyridoxine => Pyridoxine phosphate. ATP + Pyridoxine <=> ADP + Pyridoxine phosphate (R01909, EC 2.7.1.35). Catalysed by pyridoxine kinase: MONBRDRAFT_34908.
Pyridoxamine phosphate => Pyridoxal phosphate. Pyridoxamine phosphate + H2O + Oxygen <=> Pyridoxal phosphate + Ammonia + Hydrogen peroxide (R00277, EC 1.4.3.5). Catalysed by pyridoxamine 5'-phosphate oxidase: MONBRDRAFT_7329.
Pyridoxamine <=> Pyridoxal. Pyridoxamine + H2O + Oxygen <=> Pyridoxal + Ammonia + Hydrogen peroxide (R01710, EC 1.4.3.5). Catalysed by pyridoxamine 5'-phosphate oxidase: MONBRDRAFT_7329.
Pyridoxamine => Pyridoxamine phosphate. ATP + Pyridoxamine <=> ADP + Pyridoxamine phosphate (R02493, EC 2.7.1.35). Catalysed by pyridoxine kinase: MONBRDRAFT_34908.

This pathway is Vitamin B6 metabolism - Monosiga brevicollis.
KEGG pathway mbr00750
Class: Metabolism > Metabolism of cofactors and vitamins

[Modules complete in this genome]
Pyridoxal phosphate biosynthesis, R5P + glyceraldehyde-3P + glutamine => pyridoxal-P (M00916)
